Gluconeogenesis in Sphingobium boeckii

Class: Carbohydrate biosynthesis. Proteins placed by automatic annotation (unreviewed entries).

Member: glucose-6-phosphate isomerase (EC 5.3.1.9). Genes: pgi (FHS49_001331, A0A7W9EDI4)
  alpha-D-glucose 6-phosphate = beta-D-fructose 6-phosphate [RHEA:11816]
Member: triose-phosphate isomerase (EC 5.3.1.1). Genes: tpiA (FHS49_001090, A0A7W9EDH0)
  D-glyceraldehyde 3-phosphate = dihydroxyacetone phosphate [RHEA:18585]
Member: phosphoenolpyruvate carboxykinase (ATP) (EC 4.1.1.49). Genes: pckA (FHS49_003403, A0A7W9AKK8)
  oxaloacetate + ATP = phosphoenolpyruvate + ADP + CO2 [RHEA:18617]
